C5-Branched dibasic acid metabolism - Acetobacter ghanensis
KEGG pathway aghn00660
Organism: Acetobacter ghanensis (Prokaryotes > Bacteria > Alphaproteobacteria > Acetobacter)
The steps and any description are KEGG's general ones. This genome's genes are matched to them by orthology.
Only part of this genome's gene assignments is listed here.
Class: Metabolism > Carbohydrate metabolism

Reactions:
  D-erythro-3-Methylmalate <=> 2-Oxobutanoate. 2-Oxobutanoate + CO2 + NADH + H+ <=> D-erythro-3-Methylmalate + NAD+ (R00994, EC 1.1.1.85). Catalysed by 3-isopropylmalate dehydrogenase: leuB (AGA_2115).
